# RNA processing > mRNA silencing > transacting siRNA pathway > endoribonuclease (DCL4)

Organism: Elaeis guineensis
Source: MapMan bin assignment (PLAZA 5.0)

Genes assigned to this bin (1):
- p5.00_sc00004_p0130

Identifier: 16.9.1.3
Parent bin: RNA processing > mRNA silencing > transacting siRNA pathway
